# RYK
Organism: Homo sapiens
Evidence: text mining, prediction, high-throughput screens or automatic expansion of pathway diagrams; not curated as such by hand
Identifier: P34925
Protein name: Inactive tyrosine-protein kinase RYK

Text-mined or predicted regulation:
ESR1 (Estrogen receptor) induces transcription of RYK [ExTRI, PAZAR, DoRothEA confidence D; PMID 20889718]
FOSB+JUN complex induces transcription of RYK [ExTRI; PMID 8314777]
FOSB+JUNB complex induces transcription of RYK [ExTRI; PMID 8314777]
FOSB+JUND complex induces transcription of RYK [ExTRI; PMID 8314777]
FOSL1+JUN complex induces transcription of RYK [ExTRI; PMID 8314777]
FOSL1+JUNB complex induces transcription of RYK [ExTRI; PMID 8314777]
FOSL1+JUND complex induces transcription of RYK [ExTRI; PMID 8314777]
FOSL2+JUN complex induces transcription of RYK [ExTRI; PMID 8314777]
FOSL2+JUNB complex induces transcription of RYK [ExTRI; PMID 8314777]
FOSL2+JUND complex induces transcription of RYK [ExTRI; PMID 8314777]
FOS+JUN complex induces transcription of RYK [ExTRI; PMID 8314777]
FOS+JUNB complex induces transcription of RYK [ExTRI; PMID 8314777]
FOS+JUND complex induces transcription of RYK [ExTRI; PMID 8314777]
JUN complex induces transcription of RYK [ExTRI; PMID 8314777]
JUNB complex induces transcription of RYK [ExTRI; PMID 8314777]
JUNB+JUND complex induces transcription of RYK [ExTRI; PMID 8314777]
JUND complex induces transcription of RYK [ExTRI; PMID 8314777]
JUN+JUNB complex induces transcription of RYK [ExTRI; PMID 8314777]
JUN+JUND complex induces transcription of RYK [ExTRI; PMID 8314777]
MYC (Myc proto-oncogene protein) induces transcription of RYK [ExTRI; PMID 17674363]
NFIA (Nuclear factor 1 A-type) induces transcription of RYK [ExTRI; PMID 17674363]
NFKB1 (Nuclear factor NF-kappa-B p105 subunit) induces transcription of RYK [ExTRI; PMID 24270517]
WT1 (Wilms tumor protein) induces transcription of RYK [ExTRI; PMID 9366517]
Transcription factors without a cited paper, each regulates transcription of RYK: CEBPA, CTCF, E2F1, E2F4, EGR1, FOS, FOXA1, FOXP1, GATA2, GATA3, HNF4A, SPI1, STAT1, TFAP2C [PAZAR, DoRothEA confidence D]; ESR2, ZNF197 [ReMap, DoRothEA confidence D]